Pathway: beta-Alanine metabolism - Microvirga lotononidis
KEGG pathway mld00410
Organism: Microvirga lotononidis (Prokaryotes > Bacteria > Alphaproteobacteria > Microvirga)
Projected from a reference pathway through KEGG orthologs, so not all of it need apply to this organism.
Class: Metabolism > Metabolism of other amino acids

## Reactions
Propenoyl-CoA <=> 3-Hydroxypropionyl-CoA. 3-Hydroxypropionyl-CoA <=> Propenoyl-CoA + H2O (R03045, EC 4.2.1.17). Catalysed by enoyl-CoA hydratase: U0023_07605; 3-hydroxyacyl-CoA dehydrogenase / enoyl-CoA hydratase / 3-hydroxybutyryl-CoA epimerase: U0023_12495.
3-Oxopropanoate => Acetyl-CoA. 3-Oxopropanoate + CoA + NAD+ <=> Acetyl-CoA + CO2 + NADH + H+ (R00705, EC 1.2.1.18, 1.2.1.27). Catalysed by malonate-semialdehyde dehydrogenase (acetylating) / methylmalonate-semialdehyde dehydrogenase: U0023_06585.
3-Oxopropanoate => Acetyl-CoA. 3-Oxopropanoate + CoA + NADP+ <=> Acetyl-CoA + CO2 + NADPH + H+ (R00706, EC 1.2.1.18). Catalysed by malonate-semialdehyde dehydrogenase (acetylating) / methylmalonate-semialdehyde dehydrogenase: U0023_06585.
3-Oxopropanoate <=> beta-Alanine. L-Alanine + 3-Oxopropanoate <=> Pyruvate + beta-Alanine (R00907, EC 2.6.1.18). Catalysed by beta-alanine--pyruvate transaminase: U0023_25075, U0023_13845.
Malonyl-CoA => Acetyl-CoA. Malonyl-CoA <=> Acetyl-CoA + CO2 (R00233, EC 4.1.1.9). Catalysed by malonyl-CoA decarboxylase: U0023_12295.
5,6-Dihydrouracil <=> 3-Ureidopropionate. 5,6-Dihydrouracil + H2O <=> 3-Ureidopropionate (R02269, EC 3.5.2.2). Catalysed by dihydropyrimidinase: hydA (U0023_04440), hydA (U0023_17700).
3-Aminopropanal => beta-Alanine. 3-Aminopropanal + NAD+ + H2O <=> beta-Alanine + NADH + H+ (R00904, EC 1.2.1.3). Catalysed by aldehyde dehydrogenase (NAD+): U0023_25070, U0023_27715, U0023_32215, U0023_17910.
4-Aminobutyraldehyde => 4-Aminobutanoate. 4-Aminobutyraldehyde + NAD+ + H2O <=> 4-Aminobutanoate + NADH + H+ (R02549, EC 1.2.1.3). Catalysed by aldehyde dehydrogenase (NAD+): U0023_25070, U0023_27715, U0023_32215, U0023_17910.
